MapMan bin: Nutrient uptake > nitrogen assimilation > nitrate uptake system > nitrate-CPK-NLP signalling network > transcription factor (NLP6/7)
Species: Fragaria vesca
Database: MapMan bin assignment (PLAZA 5.0)
Identifier: 25.1.2.4.2
Parent bin: Nutrient uptake > nitrogen assimilation > nitrate uptake system > nitrate-CPK-NLP signalling network

Genes assigned to this bin (1):
- FvH4_5g11570
